Pathway: Two-component system - Syntrophotalea acetylenica
KEGG pathway pace02020
Organism: Syntrophotalea acetylenica (Prokaryotes > Bacteria > Thermodesulfobacteriota > Syntrophotalea)
Derived from the reference map by orthology, which does not show that the pathway is active here.
Class: Environmental Information Processing > Signal transduction

[Interactions and regulation (reference wiring, genes placed by orthology)]
* Orthophosphate is linked to A6070_12305 [phoR] (relation type not given).
* A6070_09795 [csrA] induces expression of A6070_08495 [barA].
* A6070_01845 [baeS] activates A6070_01840 [baeR] by phosphorylation.
* A6070_06860 [glnB]/A6070_10170 [glnB] activates A6070_08700 [glnL].
* A6070_08700 [glnL] activates A6070_08705 [glnG] by phosphorylation.
* A6070_08705 [glnG] induces expression of glnA.
* Nitrogen is linked to A6070_08700 [glnL] and A6070_03680 [ntrY] (relation type not given).
* A6070_03680 [ntrY] activates A6070_03675 [ntrX] by phosphorylation.
* A6070_04490 [pilS] activates the complex of A6070_04495 [pilR] + A6070_08435 [rpoN] by phosphorylation.
* The complex of A6070_04495 [pilR] + A6070_08435 [rpoN] induces expression of A6070_04500 [pilA].
* A6070_13555 [glrK] activates the complex of A6070_13545 [glrR] + A6070_08435 [rpoN] by phosphorylation.
* The complex of A6070_00375 [cheA]/A6070_09290 [cheA] + A6070_00385 [mcp] group (A6070_00385 [mcp], A6070_02375 [mcp], A6070_02895 [mcp], A6070_03495 [mcp], A6070_08670 [mcp], A6070_09900 [mcp], A6070_13730 [mcp], A6070_13795 [mcp]) + A6070_00380 [cheW]/A6070_03490 [cheW]/A6070_09285 [cheW] activates A6070_09250 [cheY]/A6070_09260 [cheY] and A6070_09275 [cheB] by phosphorylation.
* A6070_09275 [cheB] inhibits A6070_00385 [mcp] group by demethylation.
* A6070_09280 [cheR] activates A6070_00385 [mcp] group by methylation.
* A6070_09775 [flgM] inhibits A6070_09735 [fliA].

[Genes]
* A6070_12305: hypothetical protein [K07636; EC 2.7.13.3]
* A6070_12300: phosphate-binding protein [K02040]
* A6070_12870: phosphate-binding protein [K02040]
* A6070_00165: peptidase [K04771; EC 3.4.21.107]
* A6070_01845: hypothetical protein [K07642; EC 2.7.13.3]
* A6070_01840: DNA-binding response regulator [K07664]
* A6070_09845: flagellin [K02406]
* A6070_09850: flagellin [K02406]
* A6070_09735: RNA polymerase subunit sigma [K02405]
* A6070_09670: flagellar motor protein MotP [K02556]
* A6070_10475: hypothetical protein [K07652; EC 2.7.13.3]
* A6070_00515: chromosomal replication initiation protein DnaA [K02313]
* A6070_04110: oxalate:formate antiporter [K08177]
* A6070_08495: hypothetical protein [K07678; EC 2.7.13.3]
* A6070_09795: carbon storage regulator [K03563]
* A6070_06555: hypothetical protein [K02651]
* A6070_06545: hypothetical protein [K02279]
* A6070_06540: hypothetical protein [K02280]
* A6070_06520: hypothetical protein [K02282]
* A6070_06515: pilus assembly protein CpaF [K02283; EC 7.4.2.8]
* A6070_06510: hypothetical protein [K12510]
* A6070_06505: hypothetical protein [K12511]
* A6070_06860: transcriptional regulator [K04751]
* A6070_10170: transcriptional regulator [K04751]
* A6070_08700: PAS domain-containing sensor histidine kinase [K07708; EC 2.7.13.3]
* A6070_08705: transcriptional regulator [K07712]
* glnA (A6070_06865): glutamine synthetase [K01915; EC 6.3.1.2]
* A6070_03680: PAS domain-containing sensor histidine kinase [K13598; EC 2.7.13.3]
* A6070_03675: Fis family transcriptional regulator [K13599]
* A6070_03485: sigma-54-dependent Fis family transcriptional regulator [K07713]
* A6070_11825: Fis family transcriptional regulator [K07713]
* A6070_04395: histidine kinase [K07714]
* A6070_04490: hypothetical protein [K02668; EC 2.7.13.3]
* A6070_04495: Fis family transcriptional regulator [K02667]
* A6070_08435: RNA polymerase sigma-54 factor [K03092]
* A6070_04500: pilus assembly protein [K02650]
* A6070_01915: hypothetical protein [K11383; EC 2.7.13.3]
* A6070_13555: hypothetical protein [K07711; EC 2.7.13.3]
* A6070_13545: response regulator GlrR [K07715]
* A6070_09280: chemotaxis protein CheR [K00575; EC 2.1.1.80]
* A6070_00385: chemotaxis protein [K03406]
* A6070_02375: hypothetical protein [K03406]
* A6070_02895: hypothetical protein [K03406]
* A6070_03495: hypothetical protein [K03406]
* A6070_08670: hypothetical protein [K03406]
* A6070_09900: hypothetical protein [K03406]
* A6070_13730: chemotaxis protein [K03406]
* A6070_13795: chemotaxis protein [K03406]
* A6070_00380: hypothetical protein [K03408]
* A6070_03490: chemotaxis protein CheW [K03408]
* A6070_09285: chemotaxis protein CheW [K03408]
* A6070_00375: hypothetical protein [K03407; EC 2.7.13.3]
* A6070_09290: chemotaxis protein CheA [K03407; EC 2.7.13.3]
* A6070_09250: two-component system response regulator [K03413]
* A6070_09260: histidine kinase [K03413]
* A6070_09275: chemotaxis response regulator protein-glutamate methylesterase [K03412; EC 3.1.1.61, 3.5.1.44]
* A6070_14185: hypothetical protein [K13587; EC 2.7.13.3]
* A6070_13685: hypothetical protein [K10914]
* A6070_01305: hypothetical protein [K12340]
* A6070_04590: hypothetical protein [K12340]
* A6070_05570: hypothetical protein [K12340]
* A6070_06050: sugar transporter [K01991]
* A6070_07485: periplasmic polysaccharide biosynthesis/export protein [K01991]
* A6070_06055: protein tyrosine kinase [K16692; EC 2.7.10.3]
* A6070_01535: hypothetical protein [K20974; EC 2.7.13.3]
* A6070_09775: hypothetical protein [K02398]
* A6070_11745: DNA-binding response regulator
